Organism: Balaenoptera acutorostrata. Proteins placed by automatic annotation (unreviewed entries).

Sub-pathway: isopentenyl diphosphate from (R)-mevalonate
Step 1 of 3: mevalonate kinase (EC 2.7.1.36). Genes: MVK (A0A383ZYG0)
  (R)-mevalonate + ATP = (R)-5-phosphomevalonate + ADP + H(+) [RHEA:17065]
Step 2 of 3: phosphomevalonate kinase (EC 2.7.4.2). Genes: PMVK (A0A383ZTU2)
  (R)-5-phosphomevalonate + ATP = (R)-5-diphosphomevalonate + ADP [RHEA:16341]

Not placed at a step:
Other members. Genes: PMVK (A0A452CEA8)

Pathway: isopentenyl diphosphate biosynthesis via mevalonate pathway (isoprenoid biosynthesis) in Balaenoptera acutorostrata.
